D-glycero-D-manno-heptose 7-phosphate biosynthesis in Caballeronia ptereochthonis

Class: Carbohydrate biosynthesis. Proteins placed by automatic annotation (unreviewed entries).

Sub-pathway: D-glycero-alpha-D-manno-heptose 7-phosphate and D-glycero-beta-D-manno-heptose 7-phosphate from sedoheptulose 7-phosphate
Step 1 of 1: D-sedoheptulose-7-phosphate isomerase (EC 5.3.1.28). Genes: gmhA (AWB83_03651, A0A158BWU0)
  2 D-sedoheptulose 7-phosphate = D-glycero-alpha-D-manno-heptose 7-phosphate + D-glycero-beta-D-manno-heptose 7-phosphate [RHEA:27489]
